Malonyl-CoA biosynthesis in Paracoccus aestuariivivens

Class: Lipid metabolism. Proteins placed by automatic annotation (unreviewed entries).

Sub-pathway: malonyl-CoA from acetyl-CoA
Step 1 of 1: biotin carboxylase (EC 6.3.4.14). Genes: accC (GL286_19165, A0A6L6JE94)
  N(6)-biotinyl-L-lysyl-[protein] + hydrogencarbonate + ATP = N(6)-carboxybiotinyl-L-lysyl-[protein] + ADP + phosphate + H(+) [RHEA:13501]
Step 1 of 1: acetyl-CoA carboxytransferase (EC 2.1.3.15). Genes: accA (GL286_02785, A0A6L6J7P3), accD (GL286_14775, A0A6L6JA75)
  N(6)-carboxybiotinyl-L-lysyl-[protein] + acetyl-CoA = N(6)-biotinyl-L-lysyl-[protein] + malonyl-CoA [RHEA:54728]
